Glycolysis in Marinobacter subterrani

Class: Carbohydrate degradation. Proteins placed by automatic annotation (unreviewed entries).

Sub-pathway: D-glyceraldehyde 3-phosphate and glycerone phosphate from D-glucose
Step 2 of 4: glucose-6-phosphate isomerase (EC 5.3.1.9). Genes: pgi (Msub_20645, A0A0J7J647)
  alpha-D-glucose 6-phosphate = beta-D-fructose 6-phosphate [RHEA:11816]
Step 3 of 4: diphosphate--fructose-6-phosphate 1-phosphotransferase (EC 2.7.1.90). Genes: pfp (Msub_20949, A0A0J7J6W8)
  beta-D-fructose 6-phosphate + diphosphate = beta-D-fructose 1,6-bisphosphate + phosphate + H(+) [RHEA:13613]
Step 4 of 4: fructose-bisphosphate aldolase (EC 4.1.2.13). Genes: Msub_10310 (A0A0J7J7K5), Msub_12283 (A0A0J7JDZ4)
  beta-D-fructose 1,6-bisphosphate = D-glyceraldehyde 3-phosphate + dihydroxyacetone phosphate [RHEA:14729]

Sub-pathway: D-glyceraldehyde 3-phosphate from glycerone phosphate
Step 1 of 1: triose-phosphate isomerase (EC 5.3.1.1). Genes: tpiA (Msub_10975, A0A0J7JA70), tpiA (Msub_12574, A0A0J7JE02)
  D-glyceraldehyde 3-phosphate = dihydroxyacetone phosphate [RHEA:18585]

Sub-pathway: pyruvate from D-glyceraldehyde 3-phosphate
Step 2 of 5: phosphoglycerate kinase (EC 2.7.2.3). Genes: pgk (Msub_12284, A0A0J7M573)
  (2R)-3-phosphoglycerate + ATP = (2R)-3-phospho-glyceroyl phosphate + ADP [RHEA:14801]
Step 3 of 5: phosphoglycerate mutase (2,3-diphosphoglycerate-dependent) (EC 5.4.2.11); phosphoglycerate mutase (2,3-diphosphoglycerate-independent) (EC 5.4.2.12). Genes: gpmI (Msub_12489, A0A0J7JEG2)
  (2R)-2-phosphoglycerate = (2R)-3-phosphoglycerate [RHEA:15901]
Step 4 of 5: phosphopyruvate hydratase (EC 4.2.1.11). Genes: eno (Msub_10109, A0A0J7J7N6), eno (Msub_10976, A0A0J7J9C2)
  (2R)-2-phosphoglycerate = phosphoenolpyruvate + H2O [RHEA:10164]
Step 5 of 5: pyruvate kinase (EC 2.7.1.40). Genes: Msub_10995 (A0A0J7JA93)
  pyruvate + ATP = phosphoenolpyruvate + ADP + H(+) [RHEA:18157]
